MapMan bin: DNA damage response > DNA repair polymerase activities > DNA polymerase zeta heterodimer
Species: Oropetium thomaeum
Database: MapMan bin assignment (PLAZA 5.0)
Identifier: 14.2.6
Parent bin: DNA damage response > DNA repair polymerase activities
Child terms with annotated genes: DNA damage response > DNA repair polymerase activities > DNA polymerase zeta heterodimer > catalytic subunit REV3 (1); DNA damage response > DNA repair polymerase activities > DNA polymerase zeta heterodimer > processivity subunit REV7 (1)

DNA damage response > DNA repair polymerase activities > DNA polymerase zeta heterodimer > catalytic subunit REV3 (1):
Ot_Chr7_g10268

DNA damage response > DNA repair polymerase activities > DNA polymerase zeta heterodimer > processivity subunit REV7 (1):
Ot_Chr9_g14639
